Organism: Mus musculus (translated from human by orthology)

Regulation collected from pathway and interaction resources:
- Cdk1 (Cyclin-dependent kinase 1) activates [this gene product] [NetworKIN, SIGNOR; PMID 17570479, 27210759]
- Chek2 (Serine/threonine-protein kinase Chk2) inhibits [this gene product] [SIGNOR; PMID 32059558]
- Melk (Maternal embryonic leucine zipper kinase) acts on [this gene product] [HPRD, PhosphoPoint; PMID 16216881]
- Ttf2 (Transcription termination factor 2) activates [this gene product] [HPRD, IntAct, SIGNOR; PMID 12927788]
- Signalling regulators without a cited paper, each acts on [this gene product]: Cdk2 [PhosphoSite, iPTMnet]
- Ar (Androgen receptor) regulates transcription of [this gene product] [HTRIdb; PMID 20610535]
- Phosphorylation at Ser410 by Cdk2 [PhosphoSite]
- Phosphorylation at Thr411 by Cdk2 [PhosphoSite]
- Binding partners, no direction known: A3KG93 [HINT, IntAct, Lit-BM-17, SPIKE; PMID 20467437, 17043677, 31413325, 17145710]; Bcas2 [HINT, IntAct, Lit-BM-17; PMID 20176811, 20467437, 28076346, 28502770, 29301961, 29360106, 30705154, 30728453, 33007253, 33961781, 35705093, 36867703, 37165190, 22365833, 30021884, 11101529, 21536736]; [this gene product] [HINT, Lit-BM-17; PMID 20176811, 20467437, 19641227]; Cdkn1a [HPRD, Lit-BM-17, SPIKE; PMID 15232106, 16189514]; Cdt1 [HPRD, Lit-BM-17; PMID 15232106]; Crnkl1 [HINT, SPIKE; PMID 28076346, 28502770, 29301961, 29360106, 30705154, 30728453, 33007253, 35705093, 36867703, 37165190, 17043677, 17145710]; Ctnnbl1 [HINT, IntAct, Lit-BM-17; PMID 20176811, 24269683, 24598747, 35271311, 21385873]; Exoc7 [HINT, Lit-BM-17; PMID 20467437, 17043677]; Hook1 [HuRI, IntAct, SPIKE; PMID 17043677, 31413325, 32296183, 17145710]; Kansl1 [HINT, IntAct, Lit-BM-17, SPIKE; PMID 20467437, 17043677, 31413325, 17145710]; Mcm10 [HPRD, Lit-BM-17, SPIKE; PMID 15232106, 16189514]; Mcm3 [HPRD, Lit-BM-17, SPIKE; PMID 15232106, 16189514]; Mcm5 [HPRD, SPIKE; PMID 15232106, 16189514]; Orc1 [HPRD, Lit-BM-17, SPIKE; PMID 15232106, 16189514]; Orc2 [HINT, HPRD, Lit-BM-17, SPIKE; PMID 20467437, 15232106, 16189514]; Plrg1 [BioGRID, HINT, HPRD, IntAct, Lit-BM-17, SPIKE; PMID 14576297, 11544257, 17353931, 20176811, 20467437, 33961781, 36867703, 11101529, 17145710]; Ppp1ca [HINT, HPRD; PMID 20467437, 22940584, 10827081]; Ppp1r13b [HuRI, IntAct, SPIKE; PMID 17043677, 31413325, 32296183, 17145710]; Ppp1r8 [DOMINO, HPRD, Lit-BM-17, SPIKE; PMID 10827081, 16189514]; Prpf19 [HINT, IntAct, Lit-BM-17; PMID 19633697, 20176811, 20467437, 20595234, 28076346, 28502770, 29301961, 29360106, 30705154, 30728453, 33007253, 33961781, 35271311, 35705093, 36867703, 37165190, 11101529, 17276391]; Sf3a2 [HINT, IntAct, SPIKE; PMID 20467437, 29360106, 29361316, 33243851, 35271311, 37165190, 17332742]; Smarcd1 [HINT, Lit-BM-17; PMID 20467437, 21988832]; Ywhag [DOMINO, HINT, HPRD, SPIKE; PMID 15324660, 17353931, 17145710]

Target: Cdc5l
Identifier: Q6A068
Protein name: Cell division cycle 5-like protein